Abscisate biosynthesis in Tetrabaena socialis

Class: Plant hormone biosynthesis. Proteins placed by automatic annotation (unreviewed entries).

Other members. Genes: TSOC_011182 (A0A2J7ZRA5)
